NAD(+) biosynthesis in Mycolicibacterium brisbanense

Class: Cofactor biosynthesis. Proteins placed by automatic annotation (unreviewed entries).

Sub-pathway: iminoaspartate from L-aspartate (oxidase route)
Step 1 of 1: L-aspartate oxidase (EC 1.4.3.16). Genes: RMCB_1882 (A0A100VXM0)
  L-aspartate + O2 = iminosuccinate + H2O2 [RHEA:25876]

Sub-pathway: nicotinate D-ribonucleotide from nicotinate
Step 1 of 1: nicotinate phosphoribosyltransferase (EC 6.3.4.21). Genes: RMCB_6547 (A0A100W6D3)
  5-phospho-alpha-D-ribose 1-diphosphate + nicotinate + ATP + H2O = nicotinate beta-D-ribonucleotide + ADP + phosphate + diphosphate [RHEA:36163]

Sub-pathway: nicotinate D-ribonucleotide from quinolinate
Step 1 of 1: nicotinate-nucleotide diphosphorylase (carboxylating) (EC 2.4.2.19). Genes: RMCB_1883 (A0A100VXF7)
  nicotinate beta-D-ribonucleotide + CO2 + diphosphate = quinolinate + 5-phospho-alpha-D-ribose 1-diphosphate + 2 H(+) [RHEA:12733]

Sub-pathway: deamido-NAD(+) from nicotinate D-ribonucleotide
Step 1 of 1: nicotinate-nucleotide adenylyltransferase (EC 2.7.7.18). Genes: nadD (RMCB_0160, A0A100VU39)
  nicotinate beta-D-ribonucleotide + ATP + H(+) = deamido-NAD(+) + diphosphate [RHEA:22860]

Sub-pathway: NAD(+) from deamido-NAD(+) (L-Gln route)
Step 1 of 1: NAD(+) synthase (glutamine-hydrolyzing) (EC 6.3.5.1). Genes: nadE (RMCB_0154, A0A117I3Y1)
  deamido-NAD(+) + L-glutamine + ATP + H2O = L-glutamate + AMP + diphosphate + NAD(+) + H(+) [RHEA:24384]

Not placed at a step:
Other members. Genes: RMCB_1881 (A0A124DZL8)
